L-threonine biosynthesis in Vibrio sinaloensis DSM 21326

Class: Amino-acid biosynthesis. Proteins placed by automatic annotation (unreviewed entries).

Sub-pathway: L-threonine from L-aspartate
Step 1 of 5: aspartate kinase (EC 2.7.2.4). Genes: VISI1226_19364 (E8M2F1), VISI1226_19694 (E8M2L3)
  L-aspartate + ATP = 4-phospho-L-aspartate + ADP [RHEA:23776]
Step 1 of 5: aspartate kinase (EC 2.7.2.4); homoserine dehydrogenase (EC 1.1.1.3). Genes: metL (VISI1226_11142, E8M458), thrA (VISI1226_20086, E8MBS1)
  L-aspartate + ATP = 4-phospho-L-aspartate + ADP [RHEA:23776]
  L-homoserine + NAD(+) = L-aspartate 4-semialdehyde + NADH + H(+) [RHEA:15757]
  L-homoserine + NADP(+) = L-aspartate 4-semialdehyde + NADPH + H(+) [RHEA:15761]
Step 2 of 5: aspartate-semialdehyde dehydrogenase (EC 1.2.1.11). Genes: asd (VISI1226_11194, E8M3P0), asd (VISI1226_17495, E8M8F5)
  L-aspartate 4-semialdehyde + phosphate + NADP(+) = 4-phospho-L-aspartate + NADPH + H(+) [RHEA:24284]
Step 4 of 5: homoserine kinase (EC 2.7.1.39). Genes: thrB (VISI1226_20091, E8MBS2)
  L-homoserine + ATP = O-phospho-L-homoserine + ADP + H(+) [RHEA:13985]
Step 5 of 5: threonine synthase (EC 4.2.3.1). Genes: VISI1226_20096 (E8MBS3)
  O-phospho-L-homoserine + H2O = L-threonine + phosphate [RHEA:10840]
